RNA biosynthesis > RNA polymerase II-dependent transcription > transcription co-activation > MEDIATOR complex > head module > component MED17
Glycine max, MapMan bin assignment (PLAZA 5.0)

Identifier: 15.3.4.4.1.4
Parent bin: RNA biosynthesis > RNA polymerase II-dependent transcription > transcription co-activation > MEDIATOR complex > head module

Genes assigned to this bin (3):
- Glyma.14G007400
- LOC100778422 (mediator of RNA polymerase II transcription subunit 17)
- LOC100810597 (mediator of RNA polymerase II transcription subunit 17)
